Organism: Rosistilla oblonga CA51, genome GCF_007751715.1 (Planctomycetota); 5 of 8 orthologous groups of one pathway present.

- PdxB, 4-phosphoerythronate dehydrogenase (COG1052; EC 1.1.1.290): CA51_RS10560 (WP_145120348.1, 311 aa), CA51_RS14550 (WP_145121778.1, 332 aa), CA51_RS16885 (WP_145124217.1, 321 aa)
- dxs, Deoxyxylulose-5-phosphate synthase (COG1154; EC 2.2.1.7): CA51_RS03495 (WP_145117838.1, 627 aa)
- pdxA, 4-hydroxy-L-threonine phosphate dehydrogenase PdxA (COG1995; EC 1.1.1.262): CA51_RS23270 (WP_145123530.1, 341 aa)
- pdxJ, Pyridoxine 5'-phosphate synthase PdxJ (COG0854; EC 2.6.99.2): CA51_RS07685 (WP_145119318.1, 244 aa)
- pdxH, Pyridoxine/pyridoxamine 5'-phosphate oxidase (COG0259; EC 1.4.3.5): CA51_RS06165 (WP_145118777.1, 212 aa)
Not found in this genome: pdxK (COG2240), SNZ1 (COG0214), SNZ2 (COG0311)

Pathway or system: Pyridoxal phosphate biosynthesis.
